Peroxisome - Corvus brachyrhynchos (American crow)
KEGG pathway cbrc04146
Organism: Corvus brachyrhynchos (American crow) (Eukaryotes > Animals > Birds > Passeriformes)
Derived from the reference map by orthology, which does not show that the pathway is active here.
Class: Cellular Processes > Transport and catabolism

[Interactions and regulation (reference wiring, genes placed by orthology)]
- PEX1 is linked to PEX6 (relation type not given).
- PEX6 is linked to PEX26 (relation type not given).
- PEX7 is linked to PEX5/PEX5L (relation type not given).
- PEX5/PEX5L is linked to PEX14 (relation type not given).
- PEX13 is linked to PEX14 (relation type not given).

[Genes]
- PEX16 (103620929): peroxisomal biogenesis factor 16 [K13335]
- PEX3 (103617683): peroxisomal biogenesis factor 3 [K13336]
- ABCD3 (103612588): ATP-binding cassette sub-family [K05677; EC 7.6.2.4]
- member: 1 [K05676, K05677, K05678; EC 7.6.2.4, 7.6.2.4, 7.6.2.8]
- (ALD),: member 2 [EC:7.6.2.4]
- PEX1 (103612350): peroxisome biogenesis factor 1 isoform X1 [K13338; EC 3.6.4.-]
- PEX6 (103617484): peroxisome biogenesis factor 6 [K13339; EC 3.6.4.-]
- PEX26 (103624729): peroxisome assembly protein 26 [K13340]
- PEX7 (103617672): peroxisomal biogenesis factor 7 [K13341]
- PEX5 (103614071): peroxisomal biogenesis factor 5 isoform X1 [K13342]
- PEX5L (103625104): PEX5-related protein isoform X6 [K13342]
- PEX14 (103622236): peroxisomal membrane protein PEX14 [K13343]
- PEX13 (103622992): peroxisome biogenesis factor 13 [K13344]
- PEX12 (103621596): peroxisome assembly protein 12 [K13345]
- PEX10 (103622319): peroxisome biogenesis factor 10 [K13346; EC 2.3.2.27]
- PEX2 (103619865): peroxisome biogenesis factor 2 [K06664; EC 2.3.2.27, 2.3.2.36]
- MPV17L2 (103621201): mpv17-like protein 2 [K13348]
- PXMP4 (103616219): peroxisomal membrane protein 4 [K13350]
- PEX11A (103621346): peroxisomal membrane protein 11A [K13351]
- PEX11B (103612070): peroxisomal membrane protein 11B [K13352]
- SLC25A17 (103618107): peroxisomal membrane protein PMP34 [K13354]
- HACL1 (103614161): 2-hydroxyacyl-CoA lyase 1 [K12261; EC 4.1.2.63]
- AMACR (103612918): alpha-methylacyl-CoA racemase [K01796; EC 5.1.99.4]
- PHYH (103619805): phytanoyl-CoA dioxygenase, peroxisomal [K00477; EC 1.14.11.18]
- ACOX1 (103621770): peroxisomal acyl-coenzyme [K00232; EC 1.3.3.6]
- ACOX3 (103625616): peroxisomal acyl-coenzyme [K00232; EC 1.3.3.6]
- ACOX2 (103614344): LOW QUALITY PROTEIN: peroxisomal acyl-coenzyme [K10214; EC 1.17.99.3]
- HSD17B4 (103611629): peroxisomal multifunctional enzyme type 2 [K12405; EC 1.1.1.-, 4.2.1.107, 4.2.1.119]
- SCP2 (103615085): non-specific lipid-transfer protein [K08764; EC 2.3.1.176]
- 103611827: acyl-coenzyme [K00659; EC 2.3.1.65, 3.1.2.27, 3.1.2.2]
- EHHADH (103612410): peroxisomal bifunctional enzyme [K07514; EC 4.2.1.17, 1.1.1.35, 5.3.3.8]
- ACAA1 (103623977): 3-ketoacyl-CoA thiolase, peroxisomal [K07513; EC 2.3.1.16]
- DECR2 (103620502): peroxisomal 2,4-dienoyl-CoA reductase isoform X2 [K13237; EC 1.3.1.124]
- ECH1 (103612501): delta(3,5)-Delta(2,4)-dienoyl-CoA isomerase, mitochondrial [K12663; EC 5.3.3.21]
- ABCD2 (103623478): ATP-binding cassette sub-family [K05676; EC 7.6.2.4]
- ABCD4 (103621028): ATP-binding cassette sub-family [K05678; EC 7.6.2.8]
- SLC27A5 (103613800): LOW QUALITY PROTEIN: bile acyl-CoA synthetase [K08746; EC 6.2.1.-, 6.2.1.3]
- ACSL3 (103611994): long-chain-fatty-acid--CoA ligase 3 isoform X1 [K01897; EC 6.2.1.3]
- ACSL5 (103616273): long-chain-fatty-acid--CoA ligase 5 [K01897; EC 6.2.1.3]
- ACSL4 (103621655): long-chain-fatty-acid--CoA ligase 4 isoform X4 [K01897; EC 6.2.1.3]
- ACSL1 (103622491): long-chain-fatty-acid--CoA ligase 1 [K01897; EC 6.2.1.3]
- ACSL6 (103624213): long-chain-fatty-acid--CoA ligase 6 isoform X2 [K01897; EC 6.2.1.3]
- PECR (103625435): peroxisomal trans-2-enoyl-CoA reductase [K07753; EC 1.3.1.38]
- ECI2 (103624239): enoyl-CoA delta isomerase 2, mitochondrial isoform X1 [K13239; EC 5.3.3.8]
- 103617088: peroxisomal coenzyme [K17879; EC 3.6.1.77]
- NUDT12 (103613063): peroxisomal NADH pyrophosphatase NUDT12 [K03426; EC 3.6.1.22]
- NUDT13 (103617206): nucleoside diphosphate-linked moiety X motif 13 isoform X2 [K03426; EC 3.6.1.22]
- ACOT8 (103617359): acyl-coenzyme [K11992; EC 3.1.2.27]
- CRAT (103623165): carnitine O-acetyltransferase isoform X3 [K00624; EC 2.3.1.7]
- CROT (103612275): peroxisomal carnitine O-octanoyltransferase [K05940; EC 2.3.1.137]
- MLYCD (103620231): malonyl-CoA decarboxylase, mitochondrial [K01578; EC 4.1.1.9]
- GNPAT (103624175): dihydroxyacetone phosphate acyltransferase [K00649; EC 2.3.1.42]
- AGPS (103616544): alkyldihydroxyacetonephosphate synthase, peroxisomal [K00803; EC 2.5.1.26]
- 103619962: fatty acyl-CoA reductase 1-like [K13356; EC 1.2.1.84]
- FAR1 (103624756): fatty acyl-CoA reductase 1 [K13356; EC 1.2.1.84]
- MVK (103616069): mevalonate kinase [K00869; EC 2.7.1.36]
- PMVK (103611320): phosphomevalonate kinase [K13273; EC 2.7.4.2]
- AGXT (103611959): serine--pyruvate aminotransferase isoform X1 [K00830; EC 2.6.1.44, 2.6.1.45, 2.6.1.51]
- DAO (103615946): D-amino-acid oxidase [K00273; EC 1.4.3.3]
- DDO (103619261): D-aspartate oxidase [K00272; EC 1.4.3.1]
- IDH1 (103616529): isocitrate dehydrogenase [NADP] cytoplasmic [K00031; EC 1.1.1.42]
- IDH2 (103618847): isocitrate dehydrogenase [NADP], mitochondrial [K00031; EC 1.1.1.42]
- PIPOX (103616258): peroxisomal sarcosine oxidase [K00306; EC 1.5.3.1, 1.5.3.7]
- HMGCL (103616830): hydroxymethylglutaryl-CoA lyase, mitochondrial isoform X2 [K01640; EC 4.1.3.4]
- HMGCLL1 (103619173): 3-hydroxymethyl-3-methylglutaryl-CoA lyase, cytoplasmic [K01640; EC 4.1.3.4]
- HAO2 (103613932): hydroxyacid oxidase 2 isoform X3 [K11517; EC 1.1.3.15]
- HAO1 (103622984): hydroxyacid oxidase 1 [K11517; EC 1.1.3.15]
- CAT (103614732): LOW QUALITY PROTEIN: catalase [K03781; EC 1.11.1.6]
- SOD1 (103625226): superoxide dismutase [Cu-Zn] [K04565; EC 1.15.1.1]
- SOD2 (103619337): superoxide dismutase [Mn], mitochondrial [K04564; EC 1.15.1.1]
- NOS2 (103613367): nitric oxide synthase, inducible isoform X1 [K13241; EC 1.14.13.39]
- PRDX1 (103621915): peroxiredoxin-1 [K13279; EC 1.11.1.24]
- EPHX2 (103614412): bifunctional epoxide hydrolase 2 [K08726; EC 3.3.2.10, 3.1.3.76]
- GSTK1 (103617157): glutathione S-transferase kappa 1 [K13299; EC 2.5.1.18]
- XDH (103612682): xanthine dehydrogenase/oxidase [K00106; EC 1.17.1.4, 1.17.3.2]
